Organism: Ostreococcus lucimarinus
Source: MapMan bin assignment (Mercator4 X4, Ensembl Plants 39)

Genes assigned to this bin (1):
- OSTLU_46066

MapMan bin: Protein translocation > chloroplast > inner envelope TIC translocation system > Tic110 component
Identifier: 23.1.3.2
Parent bin: Protein translocation > chloroplast > inner envelope TIC translocation system
